Type III secretion system in Erysipelothrix rhusiopathiae Fujisawa

Genome GCF_000270085.1 (Erysipelotrichia); 1 of 37 orthologous groups present.

- YopM, Type III secretion system effector YopM, contains leucine-rich repeats (COG4886): ERH_RS03705 (WP_003773401.1, 510 aa), ERH_RS07530 (WP_013853358.1, 549 aa)
Not found in this genome: FlgN (COG3418), MltE (COG0741), LcrH (COG6021), LcrQ (COG6030), SctA (COG6009), SctB (COG6010), SctD (COG6011), SctE (COG5613), SctF (COG6012), SctG (COG3126), SctI (COG6013), SctJ (COG4669), SctK (COG6014), SctL (COG1317), SctN (COG1157), SctO (COG6015), SctP (COG6016), SctQ (COG1886), SctR (COG4790), SctS (COG4794), SctT (COG4791), SctU (COG4792), SctV (COG4789), SctW (COG6017), SycN (COG6023), TyeA (COG6024), YlqH (COG2257), YopE (COG6025), YopH (COG5599), YopP (COG6026), YopR (COG6028), YopT (COG6029), YscB (COG6020), YscE (COG6019), YscG (COG6018), YscX (COG6022)
